Pathway: IgSF CAM signaling - Amphiura filiformis
KEGG pathway afil04517
Organism: Amphiura filiformis (Eukaryotes > Animals > other Deuterostomes > Echinoderms)
Projected from a reference pathway through KEGG orthologs, so not all of it need apply to this organism.
Only part of this genome's gene assignments is listed here.

## Interactions and regulation (reference wiring, genes placed by orthology)
- 140155959 [NCK1] activates 140170507 [CDC42] and 140137672 [RAC1]/140155997 [RAC1].
- 140135947 [PLCG1] activates D-myo-Inositol 1,4,5-trisphosphate.
- 140157719 [AF6] activates 140148895 [RAP1A].
- 140158866 [RAPGEF2] activates 140148895 [RAP1A].
- 140137398 [ABL1] inhibits 140168383 [CTNNB1] by phosphorylation.
- 140169460 [NPHS1] activates 140155959 [NCK1].
- 140155959 [NCK1] activates 140155207 [PAK3]/140168226 [PAK5].
- 140155207 [PAK3]/140168226 [PAK5] activates 140136813 [ACTB_G1] group (140136813 [ACTB_G1], 140161067 [ACTB_G1], 140162507 [ACTB_G1], 140163020 [ACTB_G1], 140168073 [ACTB_G1]).
- 140153606 [AKT] inhibits 140170376 [GSK3B] by phosphorylation.
- 140170376 [GSK3B] inhibits 140168383 [CTNNB1] by phosphorylation.
- 140139799 [EPB41L1_2_3] binds 140138001 [SPTAN].
- 140155245 [PXN] inhibits 140148020 [ARF6].
- 140148020 [ARF6] activates 140137672 [RAC1]/140155997 [RAC1].
- 140141291 [PTPRF] binds 140141291 [PTPRF].
- 140141291 [PTPRF] activates 140152563 [PPFIA], 140155073 [CASK] and 140155190 [TRIO].
- 140152563 [PPFIA] activates 140149185 [ERC1], 140145641 [RIMS1] and 140149246 [GRIP].
- 140155190 [TRIO] activates 140137672 [RAC1]/140155997 [RAC1].
- 140169460 [NPHS1] binds 140169460 [NPHS1].
- 140169460 [NPHS1] activates the complex of 140147372 [PARD3] + 140135848 [PARD6] + 140156748 [PRKCI].
- 140148521 [AIP1] activates 140136813 [ACTB_G1] group.
- 140138059 [ARPC5] group (140138059 [ARPC5], 140148690 [ARPC4], 140168537 [ARPC3], 140168449 [ACTR3], 140151511 [ARPC2]) activates 140136813 [ACTB_G1] group.
- 140137672 [RAC1]/140155997 [RAC1] indirectly activates 140148102 [PTK2], 140146340 [BCAR1], 140155245 [PXN] and 140168395 [MYLK].
- 140137672 [RAC1]/140155997 [RAC1] activates 140153628 [ACTN1_4].
- 140153628 [ACTN1_4] binds 140136813 [ACTB_G1] group.
- 140164774 [PRKCB] indirectly activates 140171250 [P38], 140171179 [JNK] and 140164976 [ERK].
- 140157719 [AF6] activates 140140274 [SSX2IP], 140153628 [ACTN1_4], 140137497 [VCL] and 140170507 [CDC42].
- 140140274 [SSX2IP] activates 140136813 [ACTB_G1] group.
- 140153628 [ACTN1_4] activates 140136813 [ACTB_G1] group.
- 140170507 [CDC42] indirectly activates 140159007 [IQGAP1].
- 140148895 [RAP1A] indirectly activates 140159007 [IQGAP1].
- 140137497 [VCL] activates 140136813 [ACTB_G1] group.
- 140155073 [CASK] indirectly activates 140136813 [ACTB_G1] group.
- 140155192 [MPP6] indirectly activates 140136813 [ACTB_G1] group.
- 140135947 [PLCG1] indirectly activates Calcium cation.
- 140135947 [PLCG1] indirectly activates 140164976 [ERK].
- 140139799 [EPB41L1_2_3] indirectly activates 140136813 [ACTB_G1] group.
- 140144277 [PIK3R1_2_3]/140161246 [PIK3CA_B_D] indirectly activates 140153606 [AKT].
- 140137797 [VAV] indirectly activates 140135947 [PLCG1].
- 140144277 [PIK3R1_2_3]/140161246 [PIK3CA_B_D] indirectly activates 140150053 [PDPK1].
- 140150053 [PDPK1] indirectly activates 140153606 [AKT].

## Genes
- 140168395: myosin-light-chain kinase [K00907; EC 2.7.11.18]
- 140161246: phosphatidylinositol 4,5-bisphosphate 3-kinase catalytic subunit beta isoform-like isoform X1 [K00922; EC 2.7.1.153]
- 140135947: phosphatidylinositol phospholipase C, gamma-1 [K01116; EC 3.1.4.11]
- 140168383: catenin beta 1 [K02105]
- 140144277: phosphoinositide-3-kinase regulatory subunit alpha/beta/delta [K02649]
- 140170376: glycogen synthase kinase 3 beta [K03083; EC 2.7.11.26]
- 140155309: TNF receptor-associated factor 6-B-like isoform X1 [K03175; EC 2.3.2.27]
- 140147372: partitioning defective protein 3 [K04237]
- 140159038: Ras GTPase-activating protein 1 [K04352]
- 140148895: Ras-related protein Rap-1A [K04353]
- 140169383: tyrosine kinase receptor Cad96Ca-like [K04362; EC 2.7.10.1]
- 140171608: mitogen-activated protein kinase kinase 1 [K04368; EC 2.7.12.2]
- 140164976: mitogen-activated protein kinase 1/3 [K04371; EC 2.7.11.24]
- 140137672: ras-related C3 botulinum toxin substrate 1-like [K04392]
- 140155997: ras-related protein Rac1-like [K04392]
- 140170507: rho-related protein racG-like [K04393]
- 140171179: mitogen-activated protein kinase 8/9/10 (c-Jun N-terminal kinase) [K04440; EC 2.7.11.24]
- 140171250: p38 MAP kinase [K04441; EC 2.7.11.24]
- 140153606: RAC serine/threonine-protein kinase [K04456; EC 2.7.11.1]
- 140155788: potassium voltage-gated channel Shaker-related subfamily A member 2 [K04875]
- 140162956: transient receptor potential cation channel subfamily C member 6 [K04969]
- 140148521: atrophin-1 interacting protein 1 [K05629]
- 140136813: LOW QUALITY PROTEIN: actin, cytoplasmic type 5-like [K05692]
- 140161067: actin, cytoplasmic-like [K05692]
- 140162507: actin, cytoplasmic-like [K05692]
- 140163020: actin, cytoplasmic 1-like [K05692]
- 140168073: actin, cytoskeletal 3-like [K05692]
- 140141291: receptor-type tyrosine-protein phosphatase F-like [K05695; EC 3.1.3.48]
- 140153628: actinin alpha 1/4 [K05699]
- 140137497: vinculin [K05700]
- 140157719: afadin [K05702]
- 140143365: integrin beta-1-like [K05719]
- 140162786: integrin beta-1-B-like [K05719]
- 140162802: integrin beta-2-like [K05719]
- 140162813: integrin beta-2-like [K05719]
- 140148102: focal adhesion kinase 1 [K05725; EC 2.7.10.2]
- 140146340: breast cancer anti-estrogen resistance 1 [K05726]
- 140137797: guanine nucleotide exchange factor VAV [K05730]
- 140155207: p21-activated kinase 3 [K05733; EC 2.7.11.1]
- 140168226: p21-activated kinase 5 [K05736; EC 2.7.11.1]
- 140138059: actin related protein 2/3 complex, subunit 5 [K05754]
- 140148690: actin related protein 2/3 complex, subunit 4 [K05755]
- 140168537: actin related protein 2/3 complex, subunit 3 [K05756]
- 140151511: actin related protein 2/3 complex, subunit 2 [K05758]
- 140155245: paxillin [K05760]
- 140156748: atypical protein kinase C iota type [K06069; EC 2.7.11.13]
- 140140274: synovial sarcoma, X breakpoint 2 interacting protein [K06085]
- 140135848: partitioning defective protein 6 [K06093]
- 140161509: multiple PDZ domain protein [K06095]
- 140155073: calcium/calmodulin-dependent serine protein kinase [K06103; EC 2.7.11.1]
- 140138001: spectrin alpha, non-erythrocytic (fodrin) [K06114]
- 140147081: spectrin beta chain-like isoform X1 [K06115]
- 140150053: 3-phosphoinositide dependent protein kinase-1 [K06276; EC 2.7.11.1]
- 140158473: integrin alpha 4 [K06483]
- 140169891: neural cell adhesion molecule [K06491]
- 140151062: integrin beta-1-like [K06493]
- 140161821: integrin beta-3-like [K06493]
- 140159127: C-type lectin domain family 4 member L/M [K06563]
- 140137398: abelson tyrosine-protein kinase 1 [K06619; EC 2.7.10.2]
- 140170352: cell adhesion molecule 2 [K06782]
- 140148701: plexin-A1-like [K06820]
- 140147941: slit 2 [K06839]
- 140164918: netrin 1 [K06843]
- 140161315: tyrosine-protein phosphatase non-receptor type 11 [K07293; EC 3.1.3.48]
- 140155959: NCK adaptor protein 1 [K07365]
- 140137632: tubulin alpha-1A chain-like [K07374]
- 140141137: tubulin alpha-1 chain-like [K07374]
- 140141507: tubulin alpha-1 chain [K07374]
- 140148076: tubulin alpha-1 chain-like [K07374]
- 140156789: tubulin alpha-1C chain-like [K07374]
- 140157243: tubulin alpha-1A chain-like isoform X1 [K07374]
- 140135428: tubulin beta-4 chain-like [K07375]
- 140135771: tubulin beta-4B chain-like [K07375]
- 140155445: neuroligin [K07378]
- 140155720: contactin associated protein-like 2 [K07380]
- 140148020: ADP-ribosylation factor 6 [K07941]
- 140158866: Rap guanine nucleotide exchange factor 2 [K08018]
- 140148463: receptor-type tyrosine-protein phosphatase zeta [K08114; EC 3.1.3.48]
- 140155190: triple functional domain protein [K08810; EC 2.7.11.1]
- 140151403: myosin heavy chain 9/10/11/14 [K10352]
- 140164677: dynein light chain 2, cytoplasmic-like [K10418]
- 140166267: myosin regulatory light chain 9 [K12755]
- 140162993: myosin regulatory light chain 12 [K12757]
- 140145641: regulating synaptic membrane exocytosis protein 1 [K15291]
- 140149185: ELKS/RAB6-interacting/CAST family member 1 [K16072]
- 140159007: Ras GTPase-activating-like protein IQGAP1 [K16848]
- 140168449: actin-related protein 3 [K18584]
- 140164774: classical protein kinase C beta type [K19662; EC 2.7.11.13]
- 140136005: metastasis suppressor protein 1 [K20128]
- 140149246: glutamate receptor-interacting protein [K20251]
- 140139799: band 4.1-like protein 1/2/3 [K23961]
- 140169460: nephrin [K24496]
- 140152563: liprin-alpha [K26226]
- 140155192: MAGUK p55 subfamily member 6 [K28619]
